Glycine, serine, alanine, and threonine metabolism in Turicibacter sanguinis ERR1022367
Subsystem of AGORA2 Turicibacter sanguinis ERR1022367, a genome-scale metabolic model of Turicibacter sanguinis ERR1022367, version 2.01. It holds 6 reactions and 8 genes.

1. aspartate-semialdehyde dehydrogenase, EC 1.2.1.11
   L-Aspartate 4-semialdehyde + Nicotinamide adenine dinucleotide phosphate + hydrogenphosphate ⇌ 4-Phospho-L-aspartate + proton + Nicotinamide adenine dinucleotide phosphate - reduced  (cytosol)
   Genes: ERR1022367.contigs.RAST.CDS.202 or ERR1022367.contigs.RAST.CDS.1385

2. aspartate kinase, EC 2.7.2.4
   L-aspartate + ATP ⇌ 4-Phospho-L-aspartate + ADP  (cytosol)
   Genes: ERR1022367.contigs.RAST.CDS.1384 or ERR1022367.contigs.RAST.CDS.204

3. Phosphoserine Phosphatase (L-Serine), EC 3.1.3.3
   Water + O-Phospho-L-serine → hydrogenphosphate + L-serine  (cytosol)
   Genes: ERR1022367.contigs.RAST.CDS.1978

4. Glycine Hydroxymethyltransferase, Reversible, EC 2.1.2.1
   L-serine + 5,6,7,8-Tetrahydrofolate ⇌ Glycine + Water + 5,10-Methylenetetrahydrofolate  (cytosol)
   Genes: ERR1022367.contigs.RAST.CDS.1414

5. Threonine Aldolase, EC 4.1.2.5
   L-threonine ⇌ Acetaldehyde + Glycine  (cytosol)
   Genes: ERR1022367.contigs.RAST.CDS.1056

6. L-Threonine Deaminase, EC 4.3.1.19
   L-threonine → 2-Oxobutanoate + Ammonium  (cytosol)
   Genes: ERR1022367.contigs.RAST.CDS.1446